Organism: Glycine max
Source: MapMan bin assignment (PLAZA 5.0)

Genes assigned to this bin (1):
- LOC100803814 (2-oxoglutarate and iron-dependent oxygenase JMJD4)

MapMan bin: Chromatin organisation > post-translational histone modification > histone lysine methylation > JmjC group histone demethylase activities > histone demethylase (PKDM11)
Identifier: 12.3.3.8.7
Parent bin: Chromatin organisation > post-translational histone modification > histone lysine methylation > JmjC group histone demethylase activities
